# Protein biosynthesis > organelle machinery > plastidial ribosome > plastidial ribosome-associated proteins > ribosome biogenesis factor (CGL20)

Organism: Tripterygium wilfordii
Source: MapMan bin assignment (PLAZA 5.0)

Genes assigned to this bin (1):
- TWI34G0492

Identifier: 17.7.2.3.5
Parent bin: Protein biosynthesis > organelle machinery > plastidial ribosome > plastidial ribosome-associated proteins
